Glycerol degradation via glycerol kinase pathway in Prosthecobacter fusiformis

Class: Polyol metabolism. Proteins placed by automatic annotation (unreviewed entries).

Sub-pathway: sn-glycerol 3-phosphate from glycerol
Step 1 of 1: glycerol kinase (EC 2.7.1.30). Genes: glpK (EI77_04393, A0A4R7RK37)
  glycerol + ATP = sn-glycerol 3-phosphate + ADP + H(+) [RHEA:21644]
